# Arginine biosynthesis - Cereibacter azotoformans
KEGG pathway cazt00220
Organism: Cereibacter azotoformans (Prokaryotes > Bacteria > Alphaproteobacteria > Cereibacter)
Projected from a reference pathway through KEGG orthologs, so not all of it need apply to this organism.
Class: Metabolism > Amino acid metabolism

Ornithine biosynthesis, glutamate => ornithine (module M00028, complete in this genome):
1) L-Glutamate => N-Acetyl-L-glutamate. Acetyl-CoA + L-Glutamate <=> CoA + N-Acetyl-L-glutamate (R00259, EC 2.3.1.1). Catalysed by glutamate N-acetyltransferase / amino-acid N-acetyltransferase: argJ (LV780_14240).
2) N-Acetyl-L-glutamate => N-Acetyl-L-glutamate 5-phosphate. ATP + N-Acetyl-L-glutamate <=> ADP + N-Acetyl-L-glutamate 5-phosphate (R02649, EC 2.7.2.8). Catalysed by acetylglutamate kinase: argB (LV780_13620).
3) N-Acetyl-L-glutamate 5-phosphate => N-Acetyl-L-glutamate 5-semialdehyde. N-Acetyl-L-glutamate 5-semialdehyde + Orthophosphate + NADP+ <=> N-Acetyl-L-glutamate 5-phosphate + NADPH + H+ (R03443, EC 1.2.1.38). Catalysed by N-acetyl-gamma-glutamyl-phosphate reductase: argC (LV780_03855).
4) N-Acetyl-L-glutamate 5-semialdehyde => N-Acetylornithine. N-Acetylornithine + 2-Oxoglutarate <=> N-Acetyl-L-glutamate 5-semialdehyde + L-Glutamate (R02283, EC 2.6.1.11). Catalysed by acetylornithine/N-succinyldiaminopimelate aminotransferase: LV780_12100.
5) N-Acetylornithine => L-Ornithine. N-Acetylornithine + H2O <=> Acetate + L-Ornithine (R00669, EC 3.5.1.16). Catalysed by acetylornithine deacetylase: argE (LV780_07150). Alternatively: N-Acetylornithine + L-Glutamate <=> L-Ornithine + N-Acetyl-L-glutamate (R02282, EC 2.3.1.35). Catalysed by glutamate N-acetyltransferase / amino-acid N-acetyltransferase: argJ.

Arginine biosynthesis, ornithine => arginine (module M00844, complete in this genome):
1) Carbamoyl phosphate + L-Ornithine => L-Citrulline. Carbamoyl phosphate + L-Ornithine <=> Orthophosphate + L-Citrulline (R01398, EC 2.1.3.3). Catalysed by ornithine carbamoyltransferase: argF (LV780_12095).
2) L-Citrulline + L-Aspartate => N-(L-Arginino)succinate. ATP + L-Citrulline + L-Aspartate <=> AMP + Diphosphate + N-(L-Arginino)succinate (R01954, EC 6.3.4.5). Catalysed by argininosuccinate synthase: LV780_14790.
3) N-(L-Arginino)succinate => L-Arginine + Fumarate. N-(L-Arginino)succinate <=> Fumarate + L-Arginine (R01086, EC 4.3.2.1). Catalysed by argininosuccinate lyase: argH (LV780_11160), argH (LV780_17535).

Further reactions:
  N-Acetyl-L-citrulline => L-Citrulline. N-Acetyl-L-citrulline + H2O <=> Acetate + L-Citrulline (R09107, EC 3.5.1.16). Catalysed by acetylornithine deacetylase: argE.
  Ammonia => L-Glutamine. ATP + L-Glutamate + Ammonia <=> ADP + Orthophosphate + L-Glutamine (R00253, EC 6.3.1.2). Catalysed by glutamine synthetase: LV780_03590, LV780_03600, glnA (LV780_06135), LV780_07305, LV780_12625.
  L-Arginine => L-Ornithine + Urea. L-Arginine + H2O <=> L-Ornithine + Urea (R00551, EC 3.5.3.1). Catalysed by arginase: rocF (LV780_05475).
  L-Glutamate <=> Ammonia. L-Glutamate + NAD+ + H2O <=> 2-Oxoglutarate + Ammonia + NADH + H+ (R00243, EC 1.4.1.3). Catalysed by glutamate dehydrogenase (NAD(P)+): LV780_03480.
  L-Glutamate <=> Ammonia. L-Glutamate + NADP+ + H2O <=> 2-Oxoglutarate + Ammonia + NADPH + H+ (R00248, EC 1.4.1.3). Catalysed by glutamate dehydrogenase (NAD(P)+): LV780_03480.
  L-Glutamine => Ammonia. L-Glutamine + H2O <=> L-Glutamate + Ammonia (R00256, EC 3.5.1.2). Catalysed by phosphoribosylformylglycinamidine synthase subunit PurQ / glutaminase: purQ (LV780_03295).
  Urea-1-carboxylate => CO2. Urea-1-carboxylate + H2O <=> 2 CO2 + 2 Ammonia (R00005, EC 3.5.1.54). Catalysed by allophanate hydrolase: LV780_09135.
  Urea => Ammonia + HCO3-. Urea + 2 H2O <=> HCO3- + 2 Ammonia (R13420, EC 3.5.1.5). Catalysed by urease subunit alpha: ureC (LV780_04285); urease subunit beta: LV780_04275; urease subunit gamma: LV780_04270.
  2-Oxoglutarate => L-Glutamate. L-Aspartate + 2-Oxoglutarate <=> Oxaloacetate + L-Glutamate (R00355, EC 2.6.1.1). Catalysed by aspartate aminotransferase: LV780_01850, LV780_09185.

Modules complete in this genome:
  Ornithine biosynthesis, glutamate => ornithine (M00028)
  Arginine biosynthesis, ornithine => arginine (M00844)
